# Two-component system - Sphingobacterium thalpophilum
KEGG pathway stha02020
Organism: Sphingobacterium thalpophilum (Prokaryotes > Bacteria > Bacteroidota > Sphingobacterium)
Projected from a reference pathway through KEGG orthologs, so not all of it need apply to this organism.
Class: Environmental Information Processing > Signal transduction

[Interactions and regulation (reference wiring, genes placed by orthology)]
Orthophosphate is linked to phoR_3 group (phoR_3, phoR_5, phoR_6, senX3_1, senX3_2) (relation type not given).
phoR_3 group activates walR_1/srrA_2 by phosphorylation.
walR_1/srrA_2 induces expression of phoA_1/phoA_2.
Potassium cation activates kdpD.

[Genes]
phoR_3 (NCTC11429_01078): Alkaline phosphatase synthesis sensor protein phoR [K07636; EC 2.7.13.3]
phoR_5 (NCTC11429_01668): Alkaline phosphatase synthesis sensor protein phoR [K07636; EC 2.7.13.3]
phoR_6 (NCTC11429_01857): Alkaline phosphatase synthesis sensor protein phoR [K07636; EC 2.7.13.3]
senX3_1 (NCTC11429_03037): Signal-transduction histidine kinase senX3 [K07636; EC 2.7.13.3]
senX3_2 (NCTC11429_04382): Signal-transduction histidine kinase senX3 [K07636; EC 2.7.13.3]
walR_1 (NCTC11429_03038): Transcriptional regulatory protein walR [K07658]
srrA_2 (NCTC11429_03073): Staphylococcal respiratory response protein [K07658]
phoA_1 (NCTC11429_00871): Alkaline phosphatase 4 precursor [K01077; EC 3.1.3.1]
phoA_2 (NCTC11429_04112): Alkaline phosphatase 4 precursor [K01077; EC 3.1.3.1]
pstS_2 (NCTC11429_02567): Phosphate-binding protein pstS precursor [K02040]
sphX (NCTC11429_04454): phosphate binding protein [K02040]
mucD_1 (NCTC11429_00922): Probable periplasmic serine endoprotease DegP-like precursor [K04771; EC 3.4.21.107]
mucD_2 (NCTC11429_01945): Probable periplasmic serine endoprotease DegP-like precursor [K04771; EC 3.4.21.107]
mucD_3 (NCTC11429_05254): Probable periplasmic serine endoprotease DegP-like precursor [K04771; EC 3.4.21.107]
kdpD (NCTC11429_00174): Sensor protein KdpD [K07646; EC 2.7.13.3]
NCTC11429_00170: potassium-transporting ATPase subunit
kdpB (NCTC11429_00171): Potassium-transporting ATPase [K01547; EC 7.2.2.6]
NCTC11429_00172: potassium-transporting ATPase subunit
